Reactions with no subsystem in Exiguobacterium sp. (strain ATCC BAA-1283 / AT1b) (part 4 of 5)
Subsystem of Path2Models BMID000000141857, a genome-scale metabolic model of Exiguobacterium sp. (strain ATCC BAA-1283 / AT1b). It holds 634 reactions and 428 genes.

395. MNXR62726_i, EC 6.2.1.3
   diphosphate(3-) + AMP + eicosapentaenoyl-CoA ⇌ CoA + all-cis-5,8,11,14,17-icosapentaenoate + ATP  (intracellular)
   Genes: MetaCyc_GI4R_2565_MONOMER

396. MNXR62670_i, EC 6.2.1.3
   2 H(+) + 3-oxocholest-4-en-26-oate + CoA + ATP ⇌ diphosphate(3-) + AMP + 3-oxocholest-4-en-26-oyl-CoA  (intracellular)
   Genes: MetaCyc_GI4R_2565_MONOMER

397. MNXR55347_i, EC 6.2.1.3
   diphosphate(3-) + AMP + α-linolenoyl-CoA ⇌ CoA + ATP + alpha-linolenate  (intracellular)
   Genes: MetaCyc_GI4R_2565_MONOMER

398. MNXR22341_i, EC 6.2.1.3
   diphosphate(3-) + AMP + 3-[(3aS,4S,7aS)-7a-methyl-1,5-dioxo-octahydro-1H-inden-4-yl]propanoyl-CoA ⇌ CoA + ATP + 9,17-dioxo-1,2,3,4,10,19-hexanorandrostan-5-oate  (intracellular)
   Genes: MetaCyc_GI4R_2565_MONOMER

399. MNXR64141_i, EC 6.2.1.-
   diphosphate(3-) + AMP + a 3-methyl-branched 2,3,4-saturated fatty acyl-CoA ⇌ CoA + ATP + a 3-methyl-branched 2,3,4-saturated fatty acid  (intracellular)
   Genes: MetaCyc_GI4R_2565_MONOMER

400. MNXR2015_i, EC 6.2.1.3
   diphosphate(3-) + AMP + linoleoyl-CoA(4-) ⇌ CoA + linoleate + ATP  (intracellular)
   Genes: MetaCyc_GI4R_2565_MONOMER

401. RXN66-483
   a 2-methyl branched 2,3,4-saturated fatty acid: + CoA + ATP ⇌ a 2-methyl branched 2,3,4-saturated fatty acyl-CoA: + diphosphate(3-) + AMP  (intracellular)
   Genes: MetaCyc_GI4R_2565_MONOMER

402. MNXR1994_i, EC 6.2.1.3
   caprate + CoA + ATP ⇌ diphosphate(3-) + AMP + decanoyl-CoA  (intracellular)
   Genes: MetaCyc_GI4R_2565_MONOMER

403. diphosphate phosphohydrolase (MNXR4373_i), EC 3.6.1.1
   H(+) + 2 phosphate ⇌ diphosphate(3-) + H2O  (intracellular)
   Genes: MetaCyc_GI4R_885_MONOMER or MetaCyc_GI4R_2017_MONOMER

404. MNXR24126_i
   diphosphate(3-) + AMP + a tRNA 2-thiouridine34 + a [TusE sulfur carrier protein]-L-cysteine ⇌ a tRNA uridine34 + a [TusE sulfur carrier protein]-S-sulfanylcysteine + ATP  (intracellular)
   Genes: MetaCyc_GI4R_2815_MONOMER

405. MNXR64146_i, EC 6.2.1.-
   diphosphate(3-) + AMP + a (R)-2-hydroxy straight chain 2,3,4-saturated fatty acyl CoA ⇌ CoA + ATP + a (R)-2-hydroxy straight chain 2,3,4-saturated fatty acid  (intracellular)

406. MNXR24114_i, EC 2.7.7.63
   H(+) + an apo glycine-cleavage complex H protein + lipoate + ATP ⇌ diphosphate(3-) + AMP + a [glycine-cleavage complex H protein] N6-lipoyl-L-lysine  (intracellular)
   Genes: MetaCyc_GI4R_2563_MONOMER

407. MNXR62752_i, EC 2.3.1.200
   a [lipoyl-carrier protein] N6-lipoyl-L-lysine + glycine cleavage system lipoyl carrier ⇌ a [glycine-cleavage complex H protein] N6-lipoyl-L-lysine + lipoylprotein  (intracellular)

408. MNXR62758_i, EC 2.7.7.63
   AMP + a [glycine-cleavage complex H protein] N6-lipoyl-L-lysine ⇌ an apo glycine-cleavage complex H protein + lipoyl-AMP(1-)  (intracellular)
   Genes: MetaCyc_GI4R_2563_MONOMER

409. MNXR63595_i, EC 2.7.7.63
   AMP + a [lipoyl-carrier protein] N6-lipoyl-L-lysine ⇌ lipoyl-AMP(1-) + lipoylprotein  (intracellular)
   Genes: MetaCyc_GI4R_2563_MONOMER

410. MNXR62751_i, EC 3.5.1.-
   H2O + a [lipoyl-carrier protein] N6-lipoyl-L-lysine ⇌ lipoate + lipoylprotein  (intracellular)

411. MNXR63945_i, EC 3.1.7.2
   H(+) + diphosphate(3-) + GTP ⇌ H(+) + guanosine 3'-diphosphate 5'-triphosphate + H2O  (intracellular)
   Genes: MetaCyc_GI4R_2799_MONOMER

412. GTP:GTP guanylyltransferase (MNXR8828_i), EC 2.7.7.65
   2 diphosphate(3-) + c-di-GMP(2-) ⇌ 2 GTP  (intracellular)
   Genes: MetaCyc_GI4R_139_MONOMER or MetaCyc_GI4R_209_MONOMER or MetaCyc_GI4R_281_MONOMER or MetaCyc_GI4R_933_MONOMER or MetaCyc_GI4R_1013_MONOMER or MetaCyc_GI4R_1028_MONOMER or MetaCyc_GI4R_1048_MONOMER or MetaCyc_GI4R_1225_MONOMER or MetaCyc_GI4R_1233_MONOMER or MetaCyc_GI4R_1281_MONOMER or MetaCyc_GI4R_1474_MONOMER or MetaCyc_GI4R_1486_MONOMER or MetaCyc_GI4R_2083_MONOMER or MetaCyc_GI4R_2269_MONOMER or MetaCyc_GI4R_2311_MONOMER or MetaCyc_GI4R_2637_MONOMER

413. MNXR37108_i, EC 6.3.2.17
   a tetrahydrofolate-glutamate + ATP + L-glutamate ⇌ a tetrahydrofolate-glutamate + ADP + phosphate  (intracellular)
   Genes: MetaCyc_GI4R_2749_MONOMER

414. MNXR61914_i, EC 1.9.3.1
   2 H2O + 4 ferricytochrome c ⇌ 4 a reduced c-type cytochrome + dioxygen  (intracellular)
   Genes: MetaCyc_GI4R_2419_MONOMER or MetaCyc_GI4R_2420_MONOMER or MetaCyc_GI4R_2907_MONOMER or MetaCyc_GI4R_2910_MONOMER or MetaCyc_GI4R_2908_MONOMER or MetaCyc_GI4R_2909_MONOMER

415. MNXR61999_i, EC 1.1.2.3
   (S)-lactate + 2 ferricytochrome c ⇌ 2 a reduced c-type cytochrome + pyruvate  (intracellular)
   Genes: MetaCyc_GI4R_556_MONOMER or MetaCyc_GI4R_800_MONOMER

416. MNXR61613_i, EC 2.7.3.9
   pyruvate + 3'-phospho-L-histidine ⇌ a [protein]-L-histidine + phosphoenolpyruvate  (intracellular)
   Genes: MetaCyc_GI4R_768_MONOMER

417. MNXR19579_i, EC 2.7.13.3
   H(+) + a protein N-phospho-L-histidine + ADP ⇌ ATP + a [protein]-L-histidine  (intracellular)
   Genes: MetaCyc_GI4R_326_MONOMER or MetaCyc_GI4R_440_MONOMER or MetaCyc_GI4R_588_MONOMER or MetaCyc_GI4R_1175_MONOMER or MetaCyc_GI4R_1266_MONOMER or MetaCyc_GI4R_1270_MONOMER or MetaCyc_GI4R_1304_MONOMER or MetaCyc_GI4R_1327_MONOMER or MetaCyc_GI4R_1924_MONOMER or MetaCyc_GI4R_2062_MONOMER or MetaCyc_GI4R_2233_MONOMER or MetaCyc_GI4R_2239_MONOMER or MetaCyc_GI4R_2277_MONOMER or MetaCyc_GI4R_2471_MONOMER or MetaCyc_GI4R_2571_MONOMER or MetaCyc_GI4R_2583_MONOMER or MetaCyc_GI4R_949_MONOMER or MetaCyc_GI4R_2005_MONOMER or MetaCyc_GI4R_2435_MONOMER

418. MNXR62005_i, EC 2.7.1.69
   3'-phospho-L-histidine + alpha-lactose ⇌ lactose 6-phosphate + a [protein]-L-histidine  (intracellular)
   Genes: MetaCyc_GI4R_771_MONOMER or MetaCyc_GI4R_1057_MONOMER or MetaCyc_GI4R_1147_MONOMER or MetaCyc_GI4R_1934_MONOMER or MetaCyc_GI4R_2251_MONOMER or MetaCyc_GI4R_2267_MONOMER

419. MNXR61950_i, EC 2.7.1.69
   H2O + a [protein]-L-histidine + D-fructofuranose 1-phosphate(2-) ⇌ keto-D-fructose + 3'-phospho-L-histidine  (intracellular)
   Genes: MetaCyc_GI4R_771_MONOMER or MetaCyc_GI4R_1057_MONOMER or MetaCyc_GI4R_1147_MONOMER or MetaCyc_GI4R_1934_MONOMER or MetaCyc_GI4R_2251_MONOMER or MetaCyc_GI4R_2267_MONOMER

420. MNXR61610_i, EC 2.7.1.69
   sucrose + 3'-phospho-L-histidine ⇌ a [protein]-L-histidine + sugar phosphate  (intracellular)
   Genes: MetaCyc_GI4R_771_MONOMER or MetaCyc_GI4R_1057_MONOMER or MetaCyc_GI4R_1147_MONOMER or MetaCyc_GI4R_1934_MONOMER or MetaCyc_GI4R_2251_MONOMER or MetaCyc_GI4R_2267_MONOMER

421. Phosphoenolpyruvate:glycerone phosphotransferase (MNXR1539_i), EC 2.7.1.121
   pyruvate + glycerone phosphate ⇌ glycerone + phosphoenolpyruvate  (intracellular)
   Genes: MetaCyc_GI4R_719_MONOMER

422. MNXR6776_i, EC 4.1.1.31
   oxaloacetate + phosphate ⇌ bicarbonate + phosphoenolpyruvate  (intracellular)

423. MNXR61852_i, EC 6.4.1.2
   H(+) + ADP + phosphate + malonyl-CoA ⇌ acetyl-CoA(4-) + ATP + bicarbonate  (intracellular)
   Genes: MetaCyc_GI4R_526_MONOMER or MetaCyc_GI4R_527_MONOMER or MetaCyc_GI4R_675_MONOMER

424. MNXR63113_i, EC 2.3.1.16
   CoA + 3-oxodecanoyl-CoA ⇌ acetyl-CoA(4-) + octanoyl-CoA(4-)  (intracellular)

425. MNXR21332_i, EC 2.3.1.16
   CoA + 4-hydroxybenzoyl-acetyl-CoA ⇌ acetyl-CoA(4-) + 4-hydroxybenzoyl-CoA(4-)  (intracellular)
   Genes: MetaCyc_GI4R_820_MONOMER

426. MNXR63950_i, EC 2.3.1.16, 2.3.1.n11
   CoA + 3-oxo-5,6-dehydrosuberyl-CoA ⇌ acetyl-CoA(4-) + 2,3-dehydroadipyl-CoA  (intracellular)
   Genes: MetaCyc_GI4R_820_MONOMER

427. MNXR63951_i, EC 4.2.1.17
   H2O + 2,3-dehydroadipyl-CoA ⇌ 3-hydroxyadipyl-CoA  (intracellular)
   Genes: MetaCyc_GI4R_2595_MONOMER

428. MNXR63875_i, EC 6.4.1.2
   a biotinylated [BCCP dimer] + malonyl-CoA ⇌ a carboxylated-biotinylated [BCCP dimer] + acetyl-CoA(4-)  (intracellular)
   Genes: MetaCyc_GI4R_675_MONOMER

429. MNXR61854_i, EC 4.1.3.3
   pyruvate + N-acetyl-alpha-D-mannosamine ⇌ N-acetylneuraminate  (intracellular)
   Genes: MetaCyc_GI4R_2338_MONOMER

430. MNXR62000_i
   pyruvate + AH2 ⇌ (S)-lactate + an oxidized electron acceptor  (intracellular)
   Genes: MetaCyc_GI4R_556_MONOMER or MetaCyc_GI4R_800_MONOMER

431. MNXR63676_i
   AH2 + benzoylsuccinyl-CoA ⇌ 2-carboxymethyl-3-hydroxyphenylpropionyl-CoA + an oxidized electron acceptor  (intracellular)
   Genes: MetaCyc_GI4R_821_MONOMER

432. MNXR22261_i, EC 1.4.3.19
   H(+) + 2-iminoacetate + hydrogen peroxide ⇌ glycine + dioxygen  (intracellular)

433. MNXR63891_i, EC 4.1.2.5
   2-amino-3-hydroxybutanoic acid ⇌ glycine + acetaldehyde  (intracellular)
   Genes: MetaCyc_GI4R_1431_MONOMER

434. fluoroacetaldehyde:L-threonine aldehydetransferase (MNXR8202_i), EC 2.2.1.8
   4-fluoro-L-threonine zwitterion + acetaldehyde ⇌ L-threonine zwitterion + fluoroacetaldehyde  (intracellular)

435. MNXR21689_i
   fluoroacetaldehyde + glycerone phosphate ⇌ 5-fluoro-5-deoxy-d-ribulose-1-phosphate  (intracellular)

436. MNXR21688_i, EC 5.3.1.-
   5-fluoro-5-deoxy-D-ribose-1-phosphate ⇌ 5-fluoro-5-deoxy-d-ribulose-1-phosphate  (intracellular)
   Genes: MetaCyc_GI4R_1440_MONOMER

437. MNXR1047_i, EC 1.11.1.6
   2 H2O + acetaldehyde ⇌ hydrogen peroxide + ethanol  (intracellular)
   Genes: MetaCyc_GI4R_1877_MONOMER or MetaCyc_GI4R_2621_MONOMER

438. alkane,reduced-flavoprotein:oxygen oxidoreductase (RH-hydroxylating) (MNXR59606_i), EC 1.14.14.1
   H2O + an oxidized flavoprotein + a primary alcohol ⇌ a reduced flavoprotein + A + dioxygen  (intracellular)
   Genes: MetaCyc_GI4R_2376_MONOMER

439. MNXR61712_i, EC 3.2.1.52
   an N-acetyl-β-D-hexosaminide + H2O ⇌ an N-acetyl-β-D-hexosamine + A  (intracellular)
   Genes: MetaCyc_GI4R_1408_MONOMER

440. MNXR55516_i, EC 1.1.5.3, 1.1.99.5
   Ubiquinone-8 + sn-glycerol 3-phosphate(2-) ⇌ ubiquinol-8 + glycerone phosphate  (intracellular)
   Genes: MetaCyc_GI4R_1358_MONOMER

441. MNXR49865_i, EC 1.1.5.3
   glycerone phosphate + an electron-transfer-related quinol ⇌ an electron-transfer-related quinone + sn-glycerol 3-phosphate(2-)  (intracellular)
   Genes: MetaCyc_GI4R_1358_MONOMER

442. Glycerophosphodiester glycerophosphohydrolase (MNXR59196_i), EC 3.1.4.46
   H2O + glycerol 1-phosphodiester ⇌ H(+) + sn-glycerol 3-phosphate(2-) + a primary alcohol  (intracellular)
   Genes: MetaCyc_GI4R_309_MONOMER or MetaCyc_GI4R_1282_MONOMER

443. 6-Phospho-beta-D-galactoside 6-phosphogalactohydrolase (MNXR56526_i), EC 3.2.1.85
   6-phospho-beta-D-galactoside + H2O ⇌ D-galactose 6-phosphate + a primary alcohol  (intracellular)
   Genes: MetaCyc_GI4R_1056_MONOMER

444. MNXR61450_i, EC 1.11.1.15
   [protein]-disulfide + H2O + a primary alcohol ⇌ alkyl hydroperoxide + 2 peptidyl-cysteine  (intracellular)
   Genes: MetaCyc_GI4R_1859_MONOMER or MetaCyc_GI4R_2660_MONOMER

445. MNXR63926_i, EC 1.11.1.15
   thioredoxin + alkyl hydroperoxide ⇌ thioredoxin disulfide + H2O + a primary alcohol  (intracellular)
   Genes: MetaCyc_GI4R_1859_MONOMER or MetaCyc_GI4R_2660_MONOMER

446. MNXR62107_i, EC 1.8.1.-
   H2O + NAD(+) + a primary alcohol ⇌ H(+) + NADH(2-) + alkyl hydroperoxide  (intracellular)
   Genes: MetaCyc_GI4R_169_MONOMER or MetaCyc_GI4R_444_MONOMER or MetaCyc_GI4R_1003_MONOMER or MetaCyc_GI4R_1858_MONOMER or MetaCyc_GI4R_2391_MONOMER or MetaCyc_GI4R_2624_MONOMER

447. MNXR22320_i, EC 1.1.1.35
   H(+) + NADH(2-) + 3,24-dioxocholest-4-en-26-oyl-CoA ⇌ NAD(+) + 24-hydroxy-3-oxocholest-4-en-26-oyl-CoA  (intracellular)
   Genes: MetaCyc_GI4R_821_MONOMER

448. MNXR22324_i, EC 1.1.1.35
   H(+) + NADH(2-) + 3,22-dioxochol-4-en-24-oyl-CoA ⇌ NAD(+) + 22-hydroxy-3-oxochol-4-en-24-oyl-CoA  (intracellular)
   Genes: MetaCyc_GI4R_821_MONOMER

449. MNXR22345_i, EC 1.1.1.35
   H(+) + NADH(2-) + 3-[(3aS,4S,5R,7aS)-5-hydroxy-7a-methyl-1-oxo-octahydro-1H-inden-4-yl]-3-oxopropanoyl-CoA ⇌ NAD(+) + 3-[(3aS,4S,5R,7aS)-5-hydroxy-7a-methyl-1-oxo-octahydro-1H-inden-4-yl]-3-hydroxypropanoyl-CoA  (intracellular)
   Genes: MetaCyc_GI4R_821_MONOMER

450. MNXR22344_i, EC 4.2.1.-
   H2O + (2E)-3-[(3aS,4S,5R,7aS)-5-hydroxy-7a-methyl-1-oxo-octahydro-1H-inden-4-yl]prop-2-enoyl-CoA ⇌ 3-[(3aS,4S,5R,7aS)-5-hydroxy-7a-methyl-1-oxo-octahydro-1H-inden-4-yl]-3-hydroxypropanoyl-CoA  (intracellular)

451. MNXR21331_i, EC 1.1.1.35
   H(+) + NADH(2-) + 4-hydroxybenzoyl-acetyl-CoA ⇌ 3-(4-hydroxyphenyl)-3-hydroxy-propionyl-CoA + NAD(+)  (intracellular)
   Genes: MetaCyc_GI4R_821_MONOMER

452. MNXR21330_i, EC 4.2.1.17
   H2O + 4-coumaroyl-CoA ⇌ 3-(4-hydroxyphenyl)-3-hydroxy-propionyl-CoA  (intracellular)
   Genes: MetaCyc_GI4R_2595_MONOMER

453. MNXR62629_i, EC 1.1.1.35
   H(+) + NADH(2-) + 3-oxohexanoyl-CoA ⇌ (S)-3-hydroxyhexanoyl-CoA + NAD(+)  (intracellular)
   Genes: MetaCyc_GI4R_821_MONOMER

454. MNXR62610_i, EC 1.1.1.35
   H(+) + NADH(2-) + 3-oxodecanoyl-CoA ⇌ (S)-3-hydroxydecanoyl-CoA + NAD(+)  (intracellular)
   Genes: MetaCyc_GI4R_821_MONOMER

455. MNXR61444_i, EC 1.1.1.211, 1.1.1.35
   H(+) + NADH(2-) + 3-oxo-fatty acyl-CoA(4-) ⇌ a (3S)-3-hydroxyacyl-CoA + NAD(+)  (intracellular)
   Genes: MetaCyc_GI4R_821_MONOMER

456. MNXR20333_i, EC 4.2.1.17, 4.2.1.74
   H2O + a trans-2-enoyl-CoA ⇌ a (3S)-3-hydroxyacyl-CoA  (intracellular)
   Genes: MetaCyc_GI4R_2595_MONOMER

457. MNXR20609_i, EC 5.1.2.3
   a (3R)-3-hydroxyacyl-CoA ⇌ a (3S)-3-hydroxyacyl-CoA  (intracellular)
   Genes: MetaCyc_GI4R_821_MONOMER

458. phosphate-monoester phosphohydrolase (MNXR56440_i), EC 3.1.3.1, 3.1.3.2
   a primary alcohol + phosphate ⇌ phosphate monoester (0) + H2O  (intracellular)
   Genes: MetaCyc_GI4R_2079_MONOMER

459. MNXR64198_i
   thioredoxin ⇌ thioredoxin disulfide + 2 e(-)  (intracellular)

460. MNXR63596_i, EC 1.8.4.11
   thioredoxin + a protein-L-methionine-(S)-S-oxide ⇌ thioredoxin disulfide + H2O + L-methionine zwitterion  (intracellular)
   Genes: MetaCyc_GI4R_1816_MONOMER or MetaCyc_GI4R_348_MONOMER or MetaCyc_GI4R_1472_MONOMER

461. MNXR61744_i, EC 3.4.11.18
   H2O + a protein with N-terminal methionine ⇌ L-methionine zwitterion + a peptide  (intracellular)
   Genes: MetaCyc_GI4R_1630_MONOMER or MetaCyc_GI4R_2448_MONOMER

462. S-adenosyl-L-methionine:fluoride adenosyltransferase (MNXR8095_i), EC 2.5.1.63
   5'-deoxy-5'-fluoroadenosine + L-methionine zwitterion ⇌ S-adenosyl-L-methionine + fluoride  (intracellular)
   Genes: MetaCyc_GI4R_2167_MONOMER

463. MNXR61903_i, EC 2.1.1.80
   S-adenosyl-L-methionine + peptidyl-glutamate ⇌ a protein-L-glutamate--O5-methyl-ester + S-adenosyl-L-homocysteine  (intracellular)
   Genes: MetaCyc_GI4R_3095_MONOMER

464. MNXR57541_i, EC 2.1.1.221
   H(+) + S-adenosyl-L-homocysteine + N1-methylguanine9 in tRNA ⇌ guanine9 in tRNA + S-adenosyl-L-methionine  (intracellular)
   Genes: MetaCyc_GI4R_2993_MONOMER

465. MNXR57540_i, EC 2.1.1.228
   H(+) + S-adenosyl-L-homocysteine + N1-methylguanine37 in tRNA ⇌ guanine37 in tRNA + S-adenosyl-L-methionine  (intracellular)
   Genes: MetaCyc_GI4R_2993_MONOMER

466. MNXR6043_i, EC 2.1.1.107
   S-adenosyl-L-homocysteine + precorrin-2(7-) ⇌ S-adenosyl-L-methionine + precorrin-1(8-)  (intracellular)
   Genes: MetaCyc_GI4R_1723_MONOMER

467. MNXR24116_i
   H(+) + S-adenosyl-L-homocysteine + a [protein]-N5-methyl-L-glutamine ⇌ S-adenosyl-L-methionine + a [protein]-L-glutamine  (intracellular)
   Genes: MetaCyc_GI4R_1343_MONOMER

468. MNXR56999_i, EC 2.1.1.34
   H(+) + a 2'-O-methylguanosine18 in tRNA + S-adenosyl-L-homocysteine ⇌ S-adenosyl-L-methionine + a guanosine18 in tRNA  (intracellular)
   Genes: MetaCyc_GI4R_2034_MONOMER

469. MNXR49698_i, EC 2.1.1.-
   S-adenosyl-L-homocysteine + a methylated methyl acceptor ⇌ S-adenosyl-L-methionine + a demethylated methyl acceptor  (intracellular)

470. MNXR20781_i, EC 1.97.1.-
   S-adenosyl-L-methionine + an inactive ribonucleoside triphosphate reductase ⇌ an active ribonucleoside triphosphate reductase + 5'-deoxyadenosine + L-methionine zwitterion  (intracellular)
   Genes: MetaCyc_GI4R_113_MONOMER

471. MNXR24120_i, EC 2.4.99.17
   2 H(+) + an epoxyqueuosine34 in tRNA + adenine + L-methionine zwitterion ⇌ a 7-aminomethyl-7-deazaguanosine34 in tRNA + S-adenosyl-L-methionine  (intracellular)
   Genes: MetaCyc_GI4R_2790_MONOMER

472. MNXR63854_i, EC 2.4.2.29
   7-ammoniomethyl-7-deazaguanine + a guanine34 in tRNA ⇌ a 7-aminomethyl-7-deazaguanosine34 in tRNA + guanine  (intracellular)
   Genes: MetaCyc_GI4R_2791_MONOMER

473. MNXR24172_i, EC 3.2.2.1
   H2O + guanosine ⇌ aldehydo-D-ribose + guanine  (intracellular)

474. MNXR20082_i, EC 3.2.2.7
   H2O + adenosine ⇌ adenine + aldehydo-D-ribose  (intracellular)

475. MNXR24255_i
   beta-D-ribose ⇌ aldehydo-D-ribose  (intracellular)

476. MNXR62118_i, EC 2.7.1.15
   H(+) + ADP + D-ribose 5-phosphate ⇌ aldehydo-D-ribose + ATP  (intracellular)
   Genes: MetaCyc_GI4R_1525_MONOMER

477. MNXR6175_i, EC 3.2.2.3
   H2O + uridine ⇌ uracil + aldehydo-D-ribose  (intracellular)

478. MNXR5507_i, EC 3.2.2.-
   H2O + cytidine ⇌ aldehydo-D-ribose + cytosine  (intracellular)

479. MNXR24137_i, EC 3.2.2.27
   uracil + an AP(apurinic or apyrimidinic) site created by glycosylic bond cleavage ⇌ a DNA with uracil  (intracellular)
   Genes: MetaCyc_GI4R_2057_MONOMER

480. MNXR21687_i, EC 2.4.2.1
   5'-deoxy-5'-fluoroadenosine + phosphate ⇌ 5-fluoro-5-deoxy-D-ribose-1-phosphate + adenine  (intracellular)
   Genes: MetaCyc_GI4R_452_MONOMER or MetaCyc_GI4R_2415_MONOMER

481. MNXR21667_i, EC 2.4.2.1
   5'-chloro-5'-deoxyadenosine + phosphate ⇌ 5-chloro-5-deoxyribose 1-phosphate + adenine  (intracellular)
   Genes: MetaCyc_GI4R_452_MONOMER or MetaCyc_GI4R_2415_MONOMER

482. MNXR62085_i, EC 2.4.2.29
   H(+) + queuine + a guanine34 in tRNA ⇌ guanine + queuosine at position 34 of a tRNA  (intracellular)
   Genes: MetaCyc_GI4R_2791_MONOMER

483. MNXR49556_i
   an epoxyqueuosine34 in tRNA ⇌ queuosine at position 34 of a tRNA  (intracellular)

484. MNXR19339_i, EC 2.1.1.100
   S-adenosyl-L-homocysteine + a protein c-terminal s-farnesyl-l-cysteine methyl ester ⇌ S-adenosyl-L-methionine + a protein c-terminal S-farnesyl-L-cysteine  (intracellular)
   Genes: MetaCyc_GI4R_2380_MONOMER

485. MNXR24845_i, EC 2.1.1.33
   S-adenosyl-L-homocysteine + N7-methylguanine46 in tRNA ⇌ guanine46 in tRNA + S-adenosyl-L-methionine  (intracellular)
   Genes: MetaCyc_GI4R_722_MONOMER

486. MNXR61786_i, EC 3.4.21.89
   H2O + a peptide with a leader sequence ⇌ a leader sequence + a peptide  (intracellular)
   Genes: MetaCyc_GI4R_2995_MONOMER

487. MNXR61739_i, EC 3.4.11.1, 3.4.11.14, 3.4.11.16, 3.4.11.9, 3.4.16.5, 3.4.17.1, 3.4.17.18, 3.4.17.19
   H2O + a peptide ⇌ an L-amino acid + a peptide  (intracellular)
   Genes: MetaCyc_GI4R_310_MONOMER or MetaCyc_GI4R_767_MONOMER

488. MNXR61746_i, EC 3.4.11.4
   H2O + tripeptide ⇌ an L-amino acid + dipeptide  (intracellular)
   Genes: MetaCyc_GI4R_492_MONOMER or MetaCyc_GI4R_1977_MONOMER

489. L-Ornithine:2-oxo-acid aminotransferase (MNXR14790_i), EC 2.6.1.13
   L-ornithinium(1+) + a 2-oxocarboxylate ⇌ L-glutamic 5-semialdehyde zwitterion + an L-amino acid  (intracellular)
   Genes: MetaCyc_GI4R_2353_MONOMER

490. MNXR61809_i, EC 3.4.24.57
   H2O + a O-sialoglycoprotein ⇌ a peptide  (intracellular)
   Genes: MetaCyc_GI4R_2151_MONOMER

491. MNXR61742_i, EC 3.4.11.15, 3.4.11.20, 3.4.11.21, 3.4.11.3, 3.4.11.6, 3.4.18.1, 3.4.21.-, 3.4.21.1, 3.4.21.10, 3.4.21.100, 3.4.21.102, 3.4.21.103, 3.4.21.106, 3.4.21.107, 3.4.21.108, 3.4.21.109, 3.4.21.112, 3.4.21.117, 3.4.21.118, 3.4.21.12, 3.4.21.19, 3.4.21.2, 3.4.21.20, 3.4.21.25, 3.4.21.26, 3.4.21.3, 3.4.21.34, 3.4.21.35, 3.4.21.36, 3.4.21.37, 3.4.21.39, 3.4.21.4, 3.4.21.48, 3.4.21.49, 3.4.21.50, 3.4.21.53, 3.4.21.57, 3.4.21.59, 3.4.21.61, 3.4.21.62, 3.4.21.63, 3.4.21.64, 3.4.21.65, 3.4.21.66, 3.4.21.67, 3.4.21.70, 3.4.21.71, 3.4.21.76, 3.4.21.78, 3.4.21.79, 3.4.21.80, 3.4.21.81, 3.4.21.82, 3.4.21.90, 3.4.21.91, 3.4.21.92, 3.4.21.93, 3.4.21.94, 3.4.21.96, 3.4.21.97, 3.4.21.99, 3.4.22.1, 3.4.22.10, 3.4.22.15, 3.4.22.16, 3.4.22.2, 3.4.22.25, 3.4.22.27, 3.4.22.3, 3.4.22.30, 3.4.22.31, 3.4.22.32, 3.4.22.33, 3.4.22.34, 3.4.22.35, 3.4.22.37, 3.4.22.38, 3.4.22.39, 3.4.22.41, 3.4.22.42, 3.4.22.43, 3.4.22.44, 3.4.22.46, 3.4.22.47, 3.4.22.48, 3.4.22.50, 3.4.22.51, 3.4.22.52, 3.4.22.6, 3.4.22.67, 3.4.22.7, 3.4.22.8, 3.4.23.1, 3.4.23.12, 3.4.23.16, 3.4.23.18, 3.4.23.19, 3.4.23.2, 3.4.23.20, 3.4.23.21, 3.4.23.22, 3.4.23.23, 3.4.23.24, 3.4.23.25, 3.4.23.26, 3.4.23.28, 3.4.23.29, 3.4.23.3, 3.4.23.30, 3.4.23.31, 3.4.23.32, 3.4.23.34, 3.4.23.40, 3.4.23.41, 3.4.23.42, 3.4.23.44, 3.4.23.47, 3.4.23.49, 3.4.23.5, 3.4.24.1, 3.4.24.11, 3.4.24.12, 3.4.24.15, 3.4.24.17, 3.4.24.18, 3.4.24.20, 3.4.24.21, 3.4.24.22, 3.4.24.23, 3.4.24.24, 3.4.24.25, 3.4.24.26, 3.4.24.27, 3.4.24.28, 3.4.24.29, 3.4.24.30, 3.4.24.31, 3.4.24.33, 3.4.24.34, 3.4.24.35, 3.4.24.36, 3.4.24.37, 3.4.24.38, 3.4.24.39, 3.4.24.40, 3.4.24.41, 3.4.24.42, 3.4.24.43, 3.4.24.44, 3.4.24.45, 3.4.24.46, 3.4.24.47, 3.4.24.48, 3.4.24.49, 3.4.24.50, 3.4.24.51, 3.4.24.52, 3.4.24.53, 3.4.24.54, 3.4.24.6, 3.4.24.60, 3.4.24.61, 3.4.24.62, 3.4.24.63, 3.4.24.65, 3.4.24.66, 3.4.24.67, 3.4.24.69, 3.4.24.72, 3.4.24.73, 3.4.24.74, 3.4.24.78, 3.4.24.81, 3.4.24.83, 3.4.24.85, 3.4.25.1, 5.3.4.1
   protein polypeptide chain ⇌ a peptide  (intracellular)
   Genes: MetaCyc_GI4R_895_MONOMER or MetaCyc_GI4R_874_MONOMER or MetaCyc_GI4R_2736_MONOMER

492. MNXR61748_i, EC 3.4.11.7
   a peptide + L-glutamate ⇌ a L-glutamyl peptide + H2O  (intracellular)
   Genes: MetaCyc_GI4R_647_MONOMER or MetaCyc_GI4R_716_MONOMER

493. 2'-Deoxyribonucleoside diphosphate:oxidized-thioredoxin 2'-oxidoreductase (MNXR7457_i), EC 1.17.4.1
   thioredoxin + ribonucleoside diphosphate ⇌ thioredoxin disulfide + H2O + 2'-deoxyribonucleoside diphosphate  (intracellular)
   Genes: MetaCyc_GI4R_760_MONOMER or MetaCyc_GI4R_762_MONOMER

494. MNXR61487_i, EC 2.1.1.63
   a DNA containing 6-O-methylguanine + peptidyl-cysteine ⇌ DNA (without 6-O-methylguanine) + a protein-S-methyl-L-cysteine  (intracellular)
   Genes: MetaCyc_GI4R_1835_MONOMER or MetaCyc_GI4R_1837_MONOMER or MetaCyc_GI4R_2523_MONOMER

495. MNXR63856_i
   sn-glycerol 1-phosphate(2-) + a diacylglycerol prolipoprotein ⇌ a prolipoprotein + sn-glycerol 3-phosphate(2-)  (intracellular)
   Genes: MetaCyc_GI4R_886_MONOMER

496. MNXR22911_i, EC 4.2.1.119
   H2O + a trans-2-enoyl-CoA ⇌ a (3R)-3-hydroxyacyl-CoA  (intracellular)
   Genes: MetaCyc_GI4R_2595_MONOMER

497. MNXR22956_i, EC 4.2.1.17
   a cis-2-enoyl-CoA + H2O ⇌ a (3R)-3-hydroxyacyl-CoA  (intracellular)
   Genes: MetaCyc_GI4R_2595_MONOMER

498. MNXR20332_i, EC 5.3.3.8
   a cis-3-enoyl-CoA ⇌ a trans-2-enoyl-CoA  (intracellular)

499. MNXR62024_i, EC 1.3.8.-
   H(+) + isobutyryl-CoA + FAD ⇌ H(+) + FADH2 + methylacrylyl-CoA  (intracellular)
   Genes: MetaCyc_GI4R_819_MONOMER

500. MNXR62029_i, EC 4.2.1.17
   H2O + methylacrylyl-CoA ⇌ 3-hydroxy-2-methylpropanoyl-CoA(4-)  (intracellular)
   Genes: MetaCyc_GI4R_2595_MONOMER

501. 3-Hydroxy-2-methylpropanoyl-CoA hydrolase (MNXR5724_i), EC 3.1.2.4
   H(+) + CoA + 3-hydroxy-2-isobutyrate ⇌ 3-hydroxy-2-methylpropanoyl-CoA(4-) + H2O  (intracellular)
   Genes: MetaCyc_GI4R_2595_MONOMER

502. MNXR22800_i
   2 a biotinylated [BCCP monomer] ⇌ a biotinylated [BCCP dimer]  (intracellular)

503. MNXR37222_i, EC 2.5.1.61
   4 H(+) + H2O + 4 porphobilinogen(1-) ⇌ 4 H(+) + 4 NH4(+) + hydroxymethylbilane  (intracellular)
   Genes: MetaCyc_GI4R_2740_MONOMER

504. MNXR32575_i, EC 4.2.1.75
   H2O + uroporphyrinogen III(8-) ⇌ hydroxymethylbilane  (intracellular)
   Genes: MetaCyc_GI4R_2741_MONOMER

505. MNXR21402_i
   N-acetylmuramoyl-L-alanyl-D-isoglutaminyl-N-(β-D-asparatyl)-L-lysyl-D-alanine-diphosphoundecaprenyl-N-acetylglucosamine + NH4(+) ⇌ N-acetylmuramoyl-L-alanyl-D-isoglutaminyl-N-(β-D-asparaginyl)-L-lysyl-D-alanine-diphosphoundecaprenyl-N-acetylglucosamine + H2O  (intracellular)

506. MNXR62355_i, EC 2.4.1.129
   H(+) + a peptidoglycan dimer (tetrapeptide) + Undecaprenyl diphosphate ⇌ 2 N-acetylmuramoyl-L-alanyl-D-isoglutaminyl-N-(β-D-asparaginyl)-L-lysyl-D-alanine-diphosphoundecaprenyl-N-acetylglucosamine  (intracellular)
   Genes: MetaCyc_GI4R_2931_MONOMER or MetaCyc_GI4R_3126_MONOMER

507. MNXR21404_i
   H(+) + N-acetylmuramoyl-L-alanyl-D-glutamyl-L-lysyl-D-alanine-diphosphoundecaprenyl-N-acetylglucosamine + NH4(+) ⇌ H(+) + N-acetylmuramoyl-L-alanyl-D-isoglutaminyl-L-lysyl-D-alanyl-diphosphoundecaprenyl-N-acetylglucosamine + H2O  (intracellular)

508. MNXR21403_i, EC 6.3.1.12
   H(+) + N-acetylmuramoyl-L-alanyl-D-isoglutaminyl-N-(β-D-asparatyl)-L-lysyl-D-alanine-diphosphoundecaprenyl-N-acetylglucosamine + ADP + phosphate ⇌ N-acetylmuramoyl-L-alanyl-D-isoglutaminyl-L-lysyl-D-alanyl-diphosphoundecaprenyl-N-acetylglucosamine + ATP + D-aspartate(1-)  (intracellular)